Organism: Populus trichocarpa
Source: MapMan bin assignment (PLAZA 5.0)

Phosphate signalling (14):
- LOC7462986 (SPX domain-containing protein 1)
- LOC7459893 (SPX domain-containing protein 1)
- LOC7461287 (protein PHR1-LIKE 3)
- LOC7465946 (protein PHR1-LIKE 1)
- LOC7459549 (protein PHOSPHATE STARVATION RESPONSE 1)
- LOC7453953 (SPX domain-containing protein 3)
- LOC7471589 (SPX domain-containing protein 1)
- LOC7482489 (SPX domain-containing protein 4)
- LOC7474696 (SPX domain-containing protein 1)
- Potri.001G135950
- LOC18110175 (SPX domain-containing protein 3)
- LOC7474630 (protein PHR1-LIKE 1)
- LOC7470591 (SPX domain-containing protein 2)
- LOC7461665 (protein PHR1-LIKE 3)

Phosphate (26):
LOC18099504, LOC18101333, LOC18101451, LOC18102476, LOC18102477, LOC18102643, LOC18105675, LOC18108347, LOC7458911, LOC7460709, LOC7466931, LOC7468459, LOC7469142, LOC7474552, LOC7475405, LOC7476911, LOC7479975, LOC7482490, LOC7485660, LOC7485931, LOC7494742, LOC7495847, Potri.010G071700, Potri.010G072000, Potri.010G165300,
Potri.010G165800

Phosphate homeostasis (8):
LOC18103023, LOC7456794, LOC7457940, LOC7469922, LOC7470409, LOC7478838, LOC7479497, LOC7494240

MapMan bin: Nutrient uptake > phosphorus assimilation
Identifier: 25.3
Parent bin: Nutrient uptake
Child terms with annotated genes: Nutrient uptake > phosphorus assimilation > phosphate signalling (14); Nutrient uptake > phosphorus assimilation > phosphate uptake (26); Nutrient uptake > phosphorus assimilation > phosphate homeostasis (8)
